MapMan bin: cell > motility
Species: Physcomitrium patens
Database: MapMan bin assignment (MapMan 3, cosmoss V1.6)
Identifier: 31.6
Parent bin: cell
Child terms with annotated genes: cell > motility > eukaryotes (181)

cell > motility > eukaryotes (181):
Pp1s101_76V6.1, Pp1s106_22V6.1, Pp1s10_211V6.1, Pp1s10_24V6.1, Pp1s112_54V6.1, Pp1s112_67V6.1, Pp1s116_5V6.1, Pp1s116_7V6.1, Pp1s117_54V6.1, Pp1s120_132V6.1, Pp1s121_123V6.1, Pp1s128_141V6.1, Pp1s128_48V6.2, Pp1s130_271V6.1, Pp1s137_194V6.1, Pp1s137_232V6.1, Pp1s13_105V6.2, Pp1s13_115V6.1, Pp1s13_215V6.1, Pp1s13_312V6.1, Pp1s140_61V6.1, Pp1s140_63V6.1, Pp1s145_95V6.1, Pp1s148_61V6.1, Pp1s148_67V6.1,
Pp1s14_316V6.1, Pp1s14_33V6.1, Pp1s150_74V6.1, Pp1s152_63V6.1, Pp1s154_15V6.1, Pp1s156_60V6.1, Pp1s160_86V6.1, Pp1s162_84V6.1, Pp1s165_60V6.1, Pp1s168_71V6.1, Pp1s173_97V6.1, Pp1s178_134V6.1, Pp1s181_3V6.1, Pp1s185_95V6.1, Pp1s187_22V6.1, Pp1s189_77V6.1, Pp1s18_255V6.1, Pp1s193_83V6.1, Pp1s193_84V6.1, Pp1s199_35V6.1, Pp1s19_23V6.1, Pp1s1_213V6.1, Pp1s201_93V6.1, Pp1s203_53V6.1, Pp1s214_25V6.1,
Pp1s215_63V6.1, Pp1s218_7V6.1, Pp1s218_7V6.2, Pp1s21_397V6.1, Pp1s222_84V6.1, Pp1s226_27V6.1, Pp1s226_27V6.2, Pp1s226_71V6.1, Pp1s226_91V6.1, Pp1s227_23V6.1, Pp1s229_47V6.2, Pp1s22_396V6.1, Pp1s234_17V6.1, Pp1s237_42V6.1, Pp1s238_10V6.1, Pp1s246_13V6.1, Pp1s24_101V6.1, Pp1s24_101V6.2, Pp1s252_101V6.1, Pp1s252_90V6.1, Pp1s25_344V6.2, Pp1s25_84V6.1, Pp1s25_84V6.2, Pp1s266_15V6.1, Pp1s269_55V6.1,
Pp1s269_55V6.2, Pp1s269_55V6.3, Pp1s275_80V6.1, Pp1s288_23V6.1, Pp1s28_13V6.1, Pp1s292_16V6.1, Pp1s298_26V6.1, Pp1s2_216V6.1, Pp1s303_53V6.1, Pp1s309_62V6.1, Pp1s30_184V6.1, Pp1s31_339V6.1, Pp1s31_83V6.1, Pp1s32_128V6.1, Pp1s32_160V6.1, Pp1s32_338V6.1, Pp1s32_338V6.2, Pp1s32_338V6.3, Pp1s335_27V6.1, Pp1s335_29V6.1, Pp1s33_341V6.1, Pp1s344_19V6.1, Pp1s344_26V6.1, Pp1s344_26V6.2, Pp1s344_26V6.3,
Pp1s344_26V6.5, Pp1s351_21V6.1, Pp1s351_34V6.1, Pp1s352_29V6.1, Pp1s358_22V6.1, Pp1s35_125V6.1, Pp1s375_22V6.1, Pp1s390_4V6.1, Pp1s39_121V6.1, Pp1s40_127V6.1, Pp1s41_59V6.1, Pp1s41_95V6.1, Pp1s42_115V6.1, Pp1s42_283V6.1, Pp1s43_34V6.1, Pp1s465_5V6.1, Pp1s475_5V6.1, Pp1s475_5V6.2, Pp1s475_5V6.3, Pp1s475_5V6.4, Pp1s475_5V6.5, Pp1s4_340V6.1, Pp1s4_436V6.1, Pp1s4_436V6.2, Pp1s507_5V6.1,
Pp1s51_133V6.1, Pp1s51_186V6.1, Pp1s526_2V6.1, Pp1s52_104V6.1, Pp1s52_148V6.1, Pp1s53_150V6.1, Pp1s53_91V6.1, Pp1s545_2V6.1, Pp1s545_8V6.1, Pp1s545_8V6.2, Pp1s55_98V6.1, Pp1s56_81V6.1, Pp1s56_81V6.2, Pp1s58_258V6.1, Pp1s5_346V6.1, Pp1s61_117V6.1, Pp1s62_197V6.1, Pp1s64_14V6.1, Pp1s68_109V6.1, Pp1s6_275V6.1, Pp1s6_439V6.1, Pp1s6_48V6.1, Pp1s70_224V6.1, Pp1s70_284V6.1, Pp1s73_133V6.1,
Pp1s73_90V6.1, Pp1s78_215V6.1, Pp1s79_158V6.1, Pp1s79_158V6.2, Pp1s79_158V6.3, Pp1s79_158V6.4, Pp1s7_199V6.1, Pp1s81_83V6.1, Pp1s83_34V6.1, Pp1s85_169V6.1, Pp1s85_170V6.1, Pp1s85_186V6.1, Pp1s87_27V6.1, Pp1s89_209V6.1, Pp1s91_109V6.1, Pp1s91_54V6.2, Pp1s91_54V6.3, Pp1s91_98V6.1, Pp1s92_55V6.1, Pp1s92_55V6.2, Pp1s92_55V6.3, Pp1s92_58V6.1, Pp1s93_136V6.1, Pp1s93_158V6.1, Pp1s97_279V6.1,
Pp1s9_164V6.1, Pp1s9_164V6.2, Pp1s9_164V6.3, Pp1s9_173V6.1, Pp1s9_221V6.1, Pp1s9_330V6.1
